Organism: Geosporobacter ferrireducens. Proteins placed by automatic annotation (unreviewed entries).

Sub-pathway: N-formimidoyl-L-glutamate from L-histidine
Step 1 of 3: histidine ammonia-lyase (EC 4.3.1.3). Genes: hutH (Gferi_25945, A0A1D8GP76)
  L-histidine = trans-urocanate + NH4(+) [RHEA:21232]
Step 2 of 3: urocanate hydratase (EC 4.2.1.49). Genes: Gferi_10450 (A0A1D8GGC7)
  4-imidazolone-5-propanoate = trans-urocanate + H2O [RHEA:13101]
Step 3 of 3: imidazolonepropionase (EC 3.5.2.7). Genes: hutI (Gferi_10440, A0A1D8GGF9)
  4-imidazolone-5-propanoate + H2O = N-formimidoyl-L-glutamate [RHEA:23660]

Sub-pathway: L-glutamate from N-formimidoyl-L-glutamate (hydrolase route)
Step 1 of 1: formimidoylglutamase (EC 3.5.3.8). Genes: hutG (Gferi_14875, A0A1D8GIK3)
  N-formimidoyl-L-glutamate + H2O = formamide + L-glutamate [RHEA:22492]

Not placed at a step:
Other members. Genes: Gferi_10445 (A0A1D8GGH7), Gferi_16125 (A0A1D8GJ56)

Pathway: L-histidine degradation into L-glutamate (amino-acid degradation) in Geosporobacter ferrireducens.
